L-arabinan degradation in Sphaceloma murrayae

Class: Glycan metabolism. Proteins placed by automatic annotation (unreviewed entries).

Other members. Genes: CAC42_1704 (A0A2K1QIG4), CAC42_2336 (A0A2K1QIY9), CAC42_4925 (A0A2K1QPM1), CAC42_7751 (A0A2K1QXL4), CAC42_5028 (A0A2K1R0Y3)
